Fatty acid biosynthesis in unclassified Lachnospiraceae (metagenomic species pangenome msp_0332)
Subsystem of Gut microbiome atlas model msp_0332, a genome-scale metabolic model of unclassified Lachnospiraceae (metagenomic species pangenome msp_0332). It holds 22 reactions.
The model file names no subsystems; reactions are grouped by the subsystem or pathway that their identifiers have in BiGG, VMH, KEGG or MetaCyc, so a group may be only a fragment of its pathway.

1. Acetyl-CoA:carbon-dioxide ligase (ADP-forming), EC 6.4.1.2
   ATP + Acetyl-CoA + H2CO3 <-> ADP + Phosphate + H+ + Malonyl-CoA  (cytosol)

2. malonyl-ACP:[acyl-carrier-protein] transferase, EC 2.3.1.0, 2.3.1.39, 2.3.1.85, 2.3.1.86
   Malonyl-CoA + ACP <-> CoA + Malonyl-acyl-carrierprotein-  (cytosol)

3. Palmitate:CoA ligase (AMP-forming), EC 6.2.1.3
   ATP + CoA + H+ + Palmitate -> PPi + AMP + Palmitoyl-CoA  (cytosol)

4. (3R)-3-Hydroxybutanoyl-[acyl-carrier-protein] hydro-lyase, EC 4.2.1.58
   (R)-3-Hydroxybutanoyl-[acyl-carrier protein] <-> H2O + But-2-enoyl-[acyl-carrier protein]  (cytosol)

5. (3R)-3-Hydroxypalmitoyl-[acyl-carrier-protein]:NADP+ oxidoreductase, EC 1.1.1.100, 2.3.1.85, 2.3.1.86
   NADPH + H+ + 3-oxohexadecanoyl-acp -> NADP + R-3-hydroxypalmitoyl-acyl-carrierprotein-  (cytosol)

6. (3R)-3-Hydroxypalmitoyl-[acyl-carrier-protein] hydro-lyase, EC 2.3.1.85, 2.3.1.86, 4.2.1.61
   R-3-hydroxypalmitoyl-acyl-carrierprotein- <-> H2O + (2E)-Hexadecenoyl-[acp]  (cytosol)

7. (3R)-3-Hydroxyhexanoyl-[acyl-carrier-protein]:NADP+ oxidoreductase, EC 1.1.1.100, 2.3.1.85, 2.3.1.86
   NADPH + H+ + 3-Oxohexanoyl-[acp] -> NADP + D-3-Hydroxyhexanoyl-[acp]  (cytosol)

8. (3R)-3-Hydroxybutanoyl-[acyl-carrier-protein] hydro-lyase, EC 2.3.1.85, 2.3.1.86, 4.2.1.58
   D-3-Hydroxyhexanoyl-[acp] <-> H2O + (2E)-Hexenoyl-[acp]  (cytosol)

9. (3R)-3-Hydroxydecanoyl-[acyl-carrier-protein]:NADP+ oxidoreductase, EC 1.1.1.100, 2.3.1.85, 2.3.1.86
   NADPH + H+ + 3-oxodecanoyl-acp -> NADP + (R)-3-Hydroxydecanoyl-[acyl-carrier protein]  (cytosol)

10. (3R)-3-Hydroxybutanoyl-[acyl-carrier-protein] hydro-lyase, EC 2.3.1.85, 2.3.1.86, 4.2.1.58, 4.2.1.60, 4.2.1.61
   (R)-3-Hydroxydecanoyl-[acyl-carrier protein] <-> H2O + (2E)-Decenoyl-[acp]  (cytosol)

11. (3R)-3-Hydroxybutanoyl-[acyl-carrier protein]:NADP+ oxidoreductase, EC 1.1.1.100, 2.3.1.85, 2.3.1.86
   NADP + (R)-3-Hydroxybutanoyl-[acyl-carrier protein] <-> NADPH + H+ + Acetoacetyl-ACP  (cytosol)

12. (3R)-3-Hydroxydodecanoyl-[acyl-carrier-protein]:NADP+ oxidoreductase, EC 1.1.1.100, 2.3.1.85, 2.3.1.86
   NADPH + H+ + 3-oxododecanoyl-acp -> NADP + D-3-Hydroxydodecanoyl-[acp]  (cytosol)

13. (3R)-3-Hydroxybutanoyl-[acyl-carrier-protein] hydro-lyase, EC 2.3.1.85, 2.3.1.86, 4.2.1.58, 4.2.1.60, 4.2.1.61
   D-3-Hydroxydodecanoyl-[acp] <-> H2O + (2E)-Dodecenoyl-[acp]  (cytosol)

14. (3R)-3-Hydroxyoctanoyl-[acyl-carrier-protein]:NADP+ oxidoreductase, EC 1.1.1.100, 2.3.1.85, 2.3.1.86
   NADPH + H+ + 3-oxooctanoyl-acp -> NADP + (R)-3-Hydroxyoctanoyl-[acyl-carrier protein]  (cytosol)

15. (3R)-3-Hydroxybutanoyl-[acyl-carrier-protein] hydro-lyase, EC 2.3.1.85, 2.3.1.86, 4.2.1.58, 4.2.1.59, 4.2.1.61
   (R)-3-Hydroxyoctanoyl-[acyl-carrier protein] <-> H2O + (2E)-Octenoyl-[acp]  (cytosol)

16. (3R)-3-Hydroxytetradecanoyl-[acyl-carrier-protein]:NADP+, EC 1.1.1.100, 2.3.1.85, 2.3.1.86
   NADPH + H+ + 3-oxotetradecanoyl-acp -> NADP + HMA  (cytosol)

17. (3R)-3-Hydroxypalmitoyl-[acyl-carrier-protein] hydro-lyase, EC 2.3.1.85, 2.3.1.86, 4.2.1.61
   HMA <-> H2O + (2E)-Tetradecenoyl-[acp]  (cytosol)

18. Dodecanoyl-[acyl-carrier-protein] hydrolase, EC 3.1.2.21, 3.1.2.14
   H2O + Dodecanoyl-ACP -> H+ + ddca + ACP  (cytosol)

19. 3oxoacyl-acp reductase (c18:0), EC 1.1.1.100
   NADPH + H+ + 3-Oxostearoyl-[acp] -> NADP + 3-Hydroxystearoyl-[acp]  (cytosol)

20. 3hydroxyacyl-acp dehydratase (c18:0), EC 4.2.1.-
   H2O + (2E)-Octadecenoyl-[acp] -> 3-Hydroxystearoyl-[acp]  (cytosol)

21. fatty-acyl-ACP hydrolase, EC 3.1.2.14, 3.1.2.-
   H2O + Decanoyl-ACP -> H+ + Decanoate + ACP  (cytosol)

22. fatty-acyl-ACP hydrolase, EC 3.1.2.14, 3.1.2.-
   H2O + Octanoyl-ACP -> H+ + octanoate + ACP  (cytosol)